Organism: Tumebacillus avium AR23208, genome GCF_002162355.1 (Bacilli); 7 of 12 orthologous groups of one pathway present.

- MenH, 2-succinyl-6-hydroxy-2,4-cyclohexadiene-1-carboxylate synthase (COG0596; EC 4.2.99.20): CBW65_RS02965 (WP_087455523.1, 267 aa), CBW65_RS06155 (WP_157721806.1, 290 aa), CBW65_RS06940 (WP_087456248.1, 290 aa), CBW65_RS09800 (WP_087456634.1, 277 aa), CBW65_RS13220 (WP_087457251.1, 264 aa), CBW65_RS15500 (WP_157721980.1, 259 aa), CBW65_RS15605 (WP_087457637.1, 266 aa), CBW65_RS19295 (WP_087458228.1, 255 aa), CBW65_RS20335 (WP_087458404.1, 291 aa), CBW65_RS21950 (WP_087458691.1, 304 aa)
- MenE/FadK, O-succinylbenzoic acid-CoA ligase (COG0318; EC 6.2.1.26): CBW65_RS03475 (WP_087455610.1, 1738 aa), CBW65_RS03635 (WP_198299743.1, 858 aa), CBW65_RS03740 (WP_087455661.1, 1764 aa), CBW65_RS18020 (WP_198299647.1, 1793 aa), CBW65_RS18625 (WP_198299656.1, 4292 aa), CBW65_RS18670 (WP_198299657.1, 8235 aa), CBW65_RS18860 (WP_198299658.1, 2190 aa), CBW65_RS19145 (WP_087458202.1, 8126 aa), CBW65_RS19360 (WP_087458241.1, 499 aa), CBW65_RS20330 (WP_087458403.1, 4893 aa), CBW65_RS22300 (WP_087458758.1, 508 aa), CBW65_RS23325 (WP_087458948.1, 2825 aa), CBW65_RS23385 (WP_198299707.1, 1784 aa)
- FadM, 1,4-dihydroxy-2-naphthoyl-CoA hydrolase (COG0824; EC 3.1.2.28): CBW65_RS00685 (WP_087455111.1, 142 aa), CBW65_RS01545 (WP_087455273.1, 130 aa), CBW65_RS03825 (WP_198299745.1, 163 aa), CBW65_RS12315 (WP_087457085.1, 152 aa)
- MenA, 1,4-dihydroxy-2-naphthoate polyprenyltransferase (COG1575; EC 2.5.1.74): CBW65_RS12380 (WP_087457097.1, 307 aa)
- MqnA, Chorismate dehydratase (COG1427; EC 4.2.1.151): CBW65_RS19825 (WP_087458326.1, 278 aa)
- MtnN, Futalosine hydrolase (COG0775; EC 3.2.2.26): CBW65_RS09910 (WP_087459186.1, 214 aa)
- MqnD, 1,4-dihydroxy-6-naphtoate synthase (COG2107; EC 4.1.-.-): CBW65_RS09915 (WP_087456653.1, 278 aa)
Not found in this genome: MenF (COG1169), MenD (COG1165), MenC (COG1441), MenB (COG0447), Add (COG1816)

Pathway or system: Menaquinone biosynthesis.
